Organism: Beta vulgaris subsp. vulgaris
Source: MapMan bin assignment (MapMan store resource 534)

Genes assigned to this bin (1):
- bv3_065750_tsee

MapMan bin: External stimuli response > pathogen > effector-triggered immunity (ETI) network > RIN4-RPM1 immune signalling > regulatory factor (RIN4) guarded by RPM1/RPS2 activities
Identifier: 26.9.2.2.2
Parent bin: External stimuli response > pathogen > effector-triggered immunity (ETI) network > RIN4-RPM1 immune signalling
